Complex: Predicted complex PPFIBP2-SNAP29-STX1A
Organism: Homo sapiens
Complex Portal accession: CPX-24258

Components:
SNAP29 (Synaptosomal-associated protein 29, UniProt O95721)
STX1A (Syntaxin-1A, UniProt Q16623)
PPFIBP2 (Liprin-beta-2, UniProt Q8ND30)

hu.MAP: huMAP3_00681.1
Evidence: machine learning method evidence used in automatic assertion (ECO:0008004)